# Inositol phosphate metabolism - Terriglobus saanensis
KEGG pathway tsa00562
Organism: Terriglobus saanensis (Prokaryotes > Bacteria > Acidobacteriota > Terriglobus)
Projected from a reference pathway through KEGG orthologs, so not all of it need apply to this organism.
Class: Metabolism > Carbohydrate metabolism

Reactions
- 1D-myo-Inositol 3-phosphate => myo-Inositol. 1D-myo-Inositol 3-phosphate + H2O <=> myo-Inositol + Orthophosphate (R01187, EC 3.1.3.25). Catalysed by myo-inositol-1(or 4)-monophosphatase: AciPR4_1176.
- 1-Phosphatidyl-D-myo-inositol => Inositol 1-phosphate. 1-Phosphatidyl-D-myo-inositol + H2O <=> Inositol 1-phosphate + 1,2-Diacyl-sn-glycerol (R03332, EC 3.1.4.3). Catalysed by phospholipase C: AciPR4_0180.
- Inositol 1-phosphate => myo-Inositol. Inositol 1-phosphate + H2O <=> myo-Inositol + Orthophosphate (R01185, EC 3.1.3.25). Catalysed by myo-inositol-1(or 4)-monophosphatase: AciPR4_1176.
- myo-Inositol 4-phosphate => myo-Inositol. myo-Inositol 4-phosphate + H2O <=> myo-Inositol + Orthophosphate (R01186, EC 3.1.3.25). Catalysed by myo-inositol-1(or 4)-monophosphatase: AciPR4_1176.
- D-Glucose 6-phosphate <=> 1D-myo-Inositol 3-phosphate (R07324, EC 5.5.1.4). Catalysed by myo-inositol-1-phosphate synthase: AciPR4_1017.
